Phytohormones > ethylene > perception and signal transduction > EIN2-type signal transducer
Arabidopsis thaliana, MapMan bin assignment (Mercator4 X4, Ensembl Plants 39)

Identifier: 11.5.2.3
Parent bin: Phytohormones > ethylene > perception and signal transduction

Genes assigned to this bin (1):
- EIN2 (NRAMP metal ion transporter family protein)
